UDP-N-acetyl-alpha-D-glucosamine biosynthesis in Melanomma pulvis-pyrius CBS 109.77

Class: Nucleotide-sugar biosynthesis. Proteins placed by automatic annotation (unreviewed entries).

Sub-pathway: N-acetyl-alpha-D-glucosamine 1-phosphate from alpha-D-glucosamine 6-phosphate (route I)
Step 1 of 2: glucosamine-phosphate N-acetyltransferase (EC 2.3.1.4). Genes: K505DRAFT_287294 (A0A6A6WVM4)
  D-glucosamine 6-phosphate + acetyl-CoA = N-acetyl-D-glucosamine 6-phosphate + CoA + H(+) [RHEA:10292]
Step 2 of 2: phosphoacetylglucosamine mutase (EC 5.4.2.3). Genes: K505DRAFT_367302 (A0A6A6WUB9)
  N-acetyl-alpha-D-glucosamine 1-phosphate = N-acetyl-D-glucosamine 6-phosphate [RHEA:23804]

Sub-pathway: alpha-D-glucosamine 6-phosphate from D-fructose 6-phosphate
Step 1 of 1: glutamine--fructose-6-phosphate transaminase (isomerizing) (EC 2.6.1.16). Genes: K505DRAFT_325175 (A0A6A6XC40)
  D-fructose 6-phosphate + L-glutamine = D-glucosamine 6-phosphate + L-glutamate [RHEA:13237]

Not placed at a step:
Other members. Genes: K505DRAFT_27150 (A0A6A6XDC6), K505DRAFT_359947 (A0A6A6XH22)
